NAD(+) biosynthesis in beta proteobacterium KB13

Class: Cofactor biosynthesis. Proteins placed by automatic annotation (unreviewed entries).

Sub-pathway: NAD(+) from deamido-NAD(+) (L-Gln route)
Step 1 of 1: NAD(+) synthase (glutamine-hydrolyzing) (EC 6.3.5.1). Genes: nadE (KB13_426, B6BUP9)
  deamido-NAD(+) + L-glutamine + ATP + H2O = L-glutamate + AMP + diphosphate + NAD(+) + H(+) [RHEA:24384]

Sub-pathway: iminoaspartate from L-aspartate (oxidase route)
Step 1 of 1: L-aspartate oxidase (EC 1.4.3.16). Genes: nadB (KB13_771, B6BUK3)
  L-aspartate + O2 = iminosuccinate + H2O2 [RHEA:25876]

Sub-pathway: quinolinate from iminoaspartate
Step 1 of 1: quinolinate synthase (EC 2.5.1.72). Genes: nadA (KB13_706, B6BW12)
  iminosuccinate + dihydroxyacetone phosphate = quinolinate + phosphate + 2 H2O + H(+) [RHEA:25888]

Sub-pathway: nicotinate D-ribonucleotide from quinolinate
Step 1 of 1: nicotinate-nucleotide diphosphorylase (carboxylating) (EC 2.4.2.19). Genes: nadC (KB13_641, B6BUR8)
  nicotinate beta-D-ribonucleotide + CO2 + diphosphate = quinolinate + 5-phospho-alpha-D-ribose 1-diphosphate + 2 H(+) [RHEA:12733]
